Protein biosynthesis > organelle machinery > mitochondrial ribosome > large ribosomal subunit proteome > component mtRPL1
Oryza brachyantha, MapMan bin assignment (PLAZA 5.0)

Identifier: 17.7.1.1.1
Parent bin: Protein biosynthesis > organelle machinery > mitochondrial ribosome > large ribosomal subunit proteome

Genes assigned to this bin (1):
- OB06G25440
